L-tryptophan biosynthesis in Halorubrum kocurii JCM 14978

Class: Amino-acid biosynthesis. Proteins placed by automatic annotation (unreviewed entries).

Sub-pathway: L-tryptophan from chorismate
Step 1 of 5: anthranilate synthase (EC 4.1.3.27). Genes: C468_11755 (M0NWD3), trpE (C468_07267, M0P6D9)
  chorismate + L-glutamine = anthranilate + pyruvate + L-glutamate + H(+) [RHEA:21732]
Step 2 of 5: anthranilate phosphoribosyltransferase (EC 2.4.2.18). Genes: trpD (C468_07277, M0P4T6)
  N-(5-phospho-beta-D-ribosyl)anthranilate + diphosphate = 5-phospho-alpha-D-ribose 1-diphosphate + anthranilate [RHEA:11768]
Step 3 of 5: phosphoribosylanthranilate isomerase (EC 5.3.1.24). Genes: trpF (C468_07272, M0P8E6)
  N-(5-phospho-beta-D-ribosyl)anthranilate = 1-(2-carboxyphenylamino)-1-deoxy-D-ribulose 5-phosphate [RHEA:21540]
Step 4 of 5: indole-3-glycerol-phosphate synthase (EC 4.1.1.48). Genes: trpC (C468_14852, M0NPE6)
  1-(2-carboxyphenylamino)-1-deoxy-D-ribulose 5-phosphate + H(+) = (1S,2R)-1-C-(indol-3-yl)glycerol 3-phosphate + CO2 + H2O [RHEA:23476]
Step 5 of 5: tryptophan synthase (EC 4.2.1.20). Genes: trpA (C468_14862, M0NMN9), trpB (C468_14857, M0NQY4)
  (1S,2R)-1-C-(indol-3-yl)glycerol 3-phosphate + L-serine = D-glyceraldehyde 3-phosphate + L-tryptophan + H2O [RHEA:10532]

Not placed at a step:
Member: isochorismate synthase (EC 5.4.4.2). Genes: C468_15829 (M0NLA4)
  chorismate = isochorismate [RHEA:18985]
